Organism: Daucus carota
Source: MapMan bin assignment (PLAZA 5.0)

Genes assigned to this bin (2):
- DCAR_002802
- DCAR_002804

MapMan bin: Protein translocation > peroxisome > importomer translocation system > receptor export system > Pex1-Pex6 subcomplex > component Pex6
Identifier: 23.4.1.5.1.2
Parent bin: Protein translocation > peroxisome > importomer translocation system > receptor export system > Pex1-Pex6 subcomplex
